AMP biosynthesis via salvage pathway in Gordonia lacunae

Class: Purine metabolism. Proteins placed by automatic annotation (unreviewed entries).

Sub-pathway: AMP from ADP
Step 1 of 1: adenylate kinase (EC 2.7.4.3). Genes: adk (CA982_05985, A0A243QDK5)
  AMP + ATP = 2 ADP [RHEA:12973]

Sub-pathway: AMP from adenine
Step 1 of 1: adenine phosphoribosyltransferase (EC 2.4.2.7). Genes: apt (CA982_23615, A0A243Q431)
  AMP + diphosphate = 5-phospho-alpha-D-ribose 1-diphosphate + adenine [RHEA:16609]
